Clusters of the STRING functional association network
Organism: Erythranthe guttata
Each line gives the genes, then the name.

A0A022Q210, A0A022Q2U7, A0A022QY02, A0A022RLJ2, A0A022RMD6 -> Protein of unknown function (DUF677), and PGG domain
A0A022PU81, A0A022PUP8, A0A022PVD9, A0A022PX83, A0A022Q5C9, A0A022Q5F8, A0A022QBY9, A0A022QEN6, A0A022QFU8, A0A022QJU8, A0A022QKR3, A0A022QM66, A0A022QQP5, A0A022QT76, A0A022QUN6, A0A022QVM9, A0A022QVP6, A0A022QWC8, A0A022QWK4, A0A022QYI2, A0A022QYJ2, A0A022QZX2, A0A022QZX7, A0A022R0U7, A0A022R195, A0A022R1A1, A0A022R1B4, A0A022R1B7, A0A022R225, A0A022R235, A0A022R241, A0A022R334, A0A022R369, A0A022R436, A0A022R4Y2, A0A022R5D4, A0A022R5J6, A0A022R8Q9, A0A022R9J5, MLO-12, A0A022RD53, A0A022RD60, A0A022RF90, A0A022RIK6, A0A022RJ51, A0A022RLF4, A0A022RLG6, A0A022RPH0, A0A022RTF6, A0A022RVF9, A0A022RVK1, A0A022RXB7, A0A022RXU4, A0A022S0V2, A0A022S2L8, A0A022S3F2 -> Mixed, incl. Protein of unknown function DUF674, and ATF6 (ATF6-alpha) activates chaperones
A0A022PU81, A0A022PUP8, A0A022PVD9, A0A022PX83, A0A022Q5C9, A0A022Q5F8, A0A022QBY9, A0A022QEN6, A0A022QFU8, A0A022QJU8, A0A022QKR3, A0A022QM66, A0A022QQP5, A0A022QT76, A0A022QUN6, A0A022QVM9, A0A022QVP6, A0A022QWC8, A0A022QWK4, A0A022QYI2, A0A022QYJ2, A0A022QZX2, A0A022QZX7, A0A022R0U7, A0A022R1A1, A0A022R1B4, A0A022R1B7, A0A022R225, A0A022R241, A0A022R334, A0A022R369, A0A022R4Y2, A0A022R5D4, A0A022R5J6, A0A022R8Q9, A0A022R9J5, MLO-12, A0A022RD60, A0A022RF90, A0A022RIK6, A0A022RJ51, A0A022RLG6, A0A022RPH0, A0A022RTF6, A0A022RVF9, A0A022RXB7, A0A022RXU4, A0A022S3F2 -> Mixed, incl. Protein of unknown function DUF674, and ATF6 (ATF6-alpha) activates chaperones
A0A022PUP8, A0A022PX83, A0A022Q5C9, A0A022Q5F8, A0A022QBY9, A0A022QEN6, A0A022QFU8, A0A022QJU8, A0A022QKR3, A0A022QT76, A0A022QVM9, A0A022QWC8, A0A022QYI2, A0A022QYJ2, A0A022QZX2, A0A022R0U7, A0A022R1A1, A0A022R1B7, A0A022R241, A0A022R334, A0A022R369, A0A022R5D4, A0A022R5J6, A0A022R8Q9, A0A022R9J5, MLO-12, A0A022RJ51, A0A022RLG6, A0A022RVF9 -> Protein of unknown function DUF674, and Anther wall tapetum development
A0A022Q5F8, A0A022QBY9, A0A022QEN6, A0A022QFU8, A0A022QJU8, A0A022QKR3, A0A022QT76, A0A022QZX2, A0A022R0U7, A0A022R1B7, A0A022R241, A0A022R5D4, A0A022R5J6, A0A022R9J5, A0A022RJ51, A0A022RLG6, A0A022RVF9 -> Protein of unknown function DUF674, and Anther wall tapetum development
A0A022Q5F8, A0A022QBY9, A0A022QEN6, A0A022QJU8, A0A022QKR3, A0A022QT76, A0A022QZX2, A0A022R5D4, A0A022R9J5, A0A022RJ51, A0A022RLG6, A0A022RVF9 -> Mixed, incl. Anther wall tapetum development, and Protein of unknown function DUF674
A0A022QBY9, A0A022QEN6, A0A022QJU8, A0A022QT76, A0A022R9J5, A0A022RLG6, A0A022RVF9 -> Mixed, incl. Transmembrane protein DDB_G0292058-like, and QWRF family
A0A022PUP8, A0A022PX83, A0A022Q5C9, A0A022QVM9, A0A022QWC8, A0A022QYI2, A0A022R1A1, A0A022R334, A0A022R369, A0A022R8Q9, MLO-12 -> Protein of unknown function DUF674, and Calmodulin-binding
A0A022PUP8, A0A022QYI2, A0A022R334, A0A022R369, A0A022R8Q9, MLO-12 -> Protein of unknown function DUF674, and Calmodulin-binding
A0A022PU81, A0A022PVD9, A0A022QM66, A0A022QQP5, A0A022QVP6, A0A022RD60, A0A022RF90, A0A022RIK6, A0A022RTF6, A0A022RXB7, A0A022S3F2 -> Cellular hyperosmotic response, and Signaling by ALK
A0A022PU81, A0A022PVD9, A0A022QM66, A0A022QQP5, A0A022RTF6, A0A022RXB7 -> Signaling by ALK, and ATF6 (ATF6-alpha) activates chaperones
A0A022Q152, A0A022QK42, A0A022QLR6, A0A022RAI8, A0A022RBB8, A0A022RBK0, A0A022RDP1, A0A022RDW0, A0A022RIW0, A0A022RLU3, A0A022RNA0, A0A022RRA1, A0A022RRI1, A0A022RSA9, A0A022S1Y8 -> Piwi domain, and Translin family
A0A022RD53, A0A022RLF4, A0A022RVK1, A0A022S0V2, A0A022S2L8 -> Lipase 3 N-terminal region, and Phospholipase A1-II
A0A022QK42, A0A022QLR6, A0A022RAI8, A0A022RBB8, A0A022RBK0, A0A022RDP1, A0A022RDW0, A0A022RNA0, A0A022RRA1, A0A022S1Y8 -> This domain is found in the protein Piwi and its relatives. The function of this domain is the dsRNA guided hydrolysis of ssRNA. Determination of the crystal structure of Argonaute reveals that PIWI is an RNase H domain, and identifies Argonaute as ..., and Translin family
A0A022QK42, A0A022RBB8, A0A022RNA0, A0A022RRA1, A0A022S1Y8 -> This domain is found in the protein Piwi and its relatives. The function of this domain is the dsRNA guided hydrolysis of ssRNA. Determination of the crystal structure of Argonaute reveals that PIWI is an RNase H domain, and identifies Argonaute as ..., and PAZ domain
A0A022QLR6, A0A022RAI8, A0A022RBK0, A0A022RDP1, A0A022RDW0 -> Translin family, and Argonaute linker 2 domain
A0A022PPM7, A0A022PQD7, A0A022PQX8, A0A022PR09, A0A022PSX3, A0A022PV27, A0A022PVR2, A0A022PXC5, A0A022PZ70, A0A022Q087, A0A022Q1D2, A0A022Q6H8, A0A022Q6T6, A0A022QCZ0, A0A022QDP5, A0A022QG78, A0A022QLD1, A0A022QMJ4, A0A022QNT7, A0A022QQK3, A0A022QR21, A0A022QRT3, A0A022QZC1, A0A022R5W1, A0A022R5X5, A0A022R6E4, A0A022R8D4, A0A022R8U0, A0A022R995, A0A022RBC1, A0A022RDX0, A0A022RGC2, A0A022RMW2, A0A022RNB6, A0A022RNF2, A0A022RSD9, A0A022RT32, A0A022RTT0, A0A022RUY2, A0A022RVL4, A0A022RYH2, A0A022RZL4, A0A022S042, A0A022S0X6, A0A022S1T6 -> G0 and Early G1, and SANT  SWI3, ADA2, N-CoR and TFIIIB DNA-binding domains
A0A022PPM7, A0A022PQD7, A0A022PQX8, A0A022PR09, A0A022PSX3, A0A022PV27, A0A022PVR2, A0A022PXC5, A0A022PZ70, A0A022Q087, A0A022Q1D2, A0A022Q6H8, A0A022Q6T6, A0A022QCZ0, A0A022QDP5, A0A022QG78, A0A022QLD1, A0A022QNT7, A0A022QQK3, A0A022QR21, A0A022QRT3, A0A022QZC1, A0A022R5W1, A0A022R5X5, A0A022R6E4, A0A022R8D4, A0A022R8U0, A0A022RGC2, A0A022RMW2, A0A022RNB6, A0A022RSD9, A0A022RT32, A0A022RTT0, A0A022RUY2, A0A022RVL4, A0A022RYH2, A0A022S042, A0A022S0X6, A0A022S1T6 -> Mixed, incl. G0 and Early G1, and E2F transcription factor CC-MB domain
A0A022PPM7, A0A022PQD7, A0A022PQX8, A0A022PR09, A0A022PSX3, A0A022PV27, A0A022PVR2, A0A022PXC5, A0A022PZ70, A0A022Q087, A0A022Q1D2, A0A022Q6T6, A0A022QDP5, A0A022QG78, A0A022QLD1, A0A022QNT7, A0A022QR21, A0A022QRT3, A0A022QZC1, A0A022R5W1, A0A022R5X5, A0A022R6E4, A0A022R8D4, A0A022R8U0, A0A022RGC2, A0A022RMW2, A0A022RNB6, A0A022RSD9, A0A022RTT0, A0A022RUY2, A0A022RYH2, A0A022S042, A0A022S0X6, A0A022S1T6 -> Mixed, incl. G0 and Early G1, and E2F transcription factor CC-MB domain
A0A022PPM7, A0A022PQX8, A0A022PR09, A0A022PSX3, A0A022PV27, A0A022PVR2, A0A022PXC5, A0A022PZ70, A0A022Q087, A0A022Q1D2, A0A022Q6T6, A0A022QDP5, A0A022QG78, A0A022QLD1, A0A022QNT7, A0A022QR21, A0A022QRT3, A0A022QZC1, A0A022R5W1, A0A022R5X5, A0A022R6E4, A0A022R8D4, A0A022RGC2, A0A022RNB6, A0A022RTT0, A0A022RUY2, A0A022RYH2, A0A022S0X6, A0A022S1T6 -> Mixed, incl. G0 and Early G1, and E2F transcription factor CC-MB domain
A0A022PQX8, A0A022PR09, A0A022PSX3, A0A022PVR2, A0A022PXC5, A0A022PZ70, A0A022Q087, A0A022Q1D2, A0A022Q6T6, A0A022QDP5, A0A022QG78, A0A022QLD1, A0A022QNT7, A0A022QRT3, A0A022QZC1, A0A022R6E4, A0A022RGC2, A0A022RNB6, A0A022RTT0, A0A022RUY2, A0A022RYH2, A0A022S0X6, A0A022S1T6 -> G0 and Early G1, and E2F transcription factor CC-MB domain
A0A022PQX8, A0A022PSX3, A0A022PVR2, A0A022PXC5, A0A022PZ70, A0A022Q087, A0A022Q1D2, A0A022Q6T6, A0A022QDP5, A0A022QLD1, A0A022QRT3, A0A022QZC1, A0A022RGC2, A0A022RNB6, A0A022RTT0, A0A022RYH2, A0A022S0X6, A0A022S1T6 -> G0 and Early G1, and E2F transcription factor CC-MB domain
A0A022PQX8, A0A022PSX3, A0A022PVR2, A0A022PXC5, A0A022PZ70, A0A022QDP5, A0A022QLD1, A0A022QRT3, A0A022RGC2, A0A022RTT0, A0A022RYH2, A0A022S0X6, A0A022S1T6 -> G0 and Early G1, and E2F transcription factor CC-MB domain
A0A022PQX8, A0A022PXC5, A0A022PZ70, A0A022QDP5, A0A022RTT0 -> E2F-DP heterodimerization region, and DIRP domain
A0A022PSX3, A0A022PVR2, A0A022QLD1, A0A022RGC2, A0A022RYH2 -> E2F-DP heterodimerization region, and DIRP domain
A0A022PQD7, A0A022R8U0, A0A022RMW2, A0A022RSD9, A0A022S042 -> Mixed, incl. Phosphoglycerate/bisphosphoglycerate mutase, active site, and Morphogenesis of a branching structure
A0A022PR26, A0A022PRC5, A0A022PUC5, A0A022Q1H0, A0A022QB53, A0A022QBC7, A0A022QBW3, A0A022QCR7, A0A022QG85, A0A022QGY0, A0A022QI03, A0A022QIV8, A0A022QJY3, A0A022QNA2, A0A022QZ93, A0A022R1P4, A0A022R6X9, A0A022R858, A0A022RKD8, A0A022RLT5, A0A022RR02, A0A022RX70, A0A022RX75, A0A022RXP1, A0A022RXZ3, A0A022RY02, A0A022S017 -> SANT  SWI3, ADA2, N-CoR and TFIIIB DNA-binding domains
A0A022PR26, A0A022PUC5, A0A022QBW3, A0A022QGY0, A0A022QIV8, A0A022QJY3, A0A022R6X9, A0A022R858, A0A022RLT5, A0A022RR02, A0A022RX70 -> Mixed, incl. Regulation of secondary cell wall biogenesis, and Gastrulation
A0A022PUC5, A0A022QGY0, A0A022QIV8, A0A022R858, A0A022RLT5 -> Mixed, incl. MYB-like transcription factor EOBI/EOBII-like, plant, and Regulation of secondary cell wall biogenesis
A0A022PRC5, A0A022Q1H0, A0A022QBC7, A0A022QCR7, A0A022QG85, A0A022QI03, A0A022R1P4, A0A022RKD8, A0A022RXP1, A0A022RXZ3, A0A022RY02, A0A022S017 -> Regulation of anthocyanin biosynthetic process, and SANT  SWI3, ADA2, N-CoR and TFIIIB DNA-binding domains
A0A022Q1H0, A0A022QBC7, A0A022QG85, A0A022R1P4, A0A022RKD8, A0A022RY02 -> SANT  SWI3, ADA2, N-CoR and TFIIIB DNA-binding domains
A0A022PRC5, A0A022QCR7, A0A022QI03, A0A022RXP1, A0A022RXZ3, A0A022S017 -> Regulation of anthocyanin biosynthetic process, and SANT  SWI3, ADA2, N-CoR and TFIIIB DNA-binding domains
A0A022PU60, A0A022Q4W8, A0A022R1A5, A0A022R447, A0A022R5U4, A0A022RMR7 -> Mixed, incl. Regulation of secondary cell wall biogenesis, and Regulation of cell morphogenesis involved in differentiation
A0A022Q353, A0A022Q5L1, A0A022QBZ8, A0A022QM23, A0A022QQP3, A0A022QYU0, A0A022R068, A0A022R130, A0A022R3A1, A0A022RFV7, A0A022RXY6, A0A022RZY5 -> C-5 methylation of cytosine, and Histone H3-K27 trimethylation
A0A022Q353, A0A022Q5L1, A0A022R068, A0A022R130, A0A022R3A1, A0A022RFV7, A0A022RXY6 -> C-5 methylation of cytosine
A0A022PQC1, A0A022PQM7, A0A022PS05, A0A022PSY9, A0A022PT31, A0A022PU35, A0A022PVF5, A0A022PVX0, A0A022Q3F9, A0A022Q551, A0A022Q568, A0A022Q7K4, A0A022Q7K7, A0A022Q848, A0A022Q9Z0, A0A022QB50, A0A022QGI5, A0A022QHK2, A0A022QHP5, A0A022QJ73, A0A022QJG8, A0A022QLD4, A0A022QQY4, A0A022QR11, A0A022QRQ3, A0A022R290, A0A022R3N0, A0A022R3Z4, A0A022R6Q7, A0A022R6R0, A0A022R8V1, A0A022R9A9, A0A022R9W5, A0A022RA95, A0A022RBN5, A0A022RC87, A0A022RCZ3, A0A022RF79, A0A022RIH1, A0A022RJS9, A0A022RQW1, A0A022RTM0, A0A022RVV9, A0A022RX04, A0A022RX08, A0A022RY73, A0A022RZA3, A0A022S1P7, A0A022S2A7, A0A022S4E2, A0A022S4I2 -> Mixed, incl. Mitochondrial termination factor repeats, and Ion influx/efflux at host-pathogen interface
A0A022PQC1, A0A022PS05, A0A022PSY9, A0A022PT31, A0A022PU35, A0A022PVF5, A0A022PVX0, A0A022Q3F9, A0A022Q551, A0A022Q568, A0A022Q7K4, A0A022Q7K7, A0A022Q848, A0A022Q9Z0, A0A022QB50, A0A022QGI5, A0A022QHP5, A0A022QJ73, A0A022QJG8, A0A022QLD4, A0A022QQY4, A0A022QR11, A0A022QRQ3, A0A022R290, A0A022R3N0, A0A022R3Z4, A0A022R6Q7, A0A022R6R0, A0A022R8V1, A0A022R9W5, A0A022RA95, A0A022RBN5, A0A022RC87, A0A022RCZ3, A0A022RF79, A0A022RJS9, A0A022RQW1, A0A022RTM0, A0A022RVV9, A0A022RX04, A0A022RX08, A0A022RY73, A0A022RZA3, A0A022S1P7, A0A022S2A7 -> Mixed, incl. Mitochondrial termination factor repeats, and Ion influx/efflux at host-pathogen interface
A0A022PSY9, A0A022PVF5, A0A022PVX0, A0A022Q3F9, A0A022Q551, A0A022Q568, A0A022Q7K4, A0A022Q848, A0A022Q9Z0, A0A022QGI5, A0A022QHP5, A0A022QJ73, A0A022QJG8, A0A022QLD4, A0A022QQY4, A0A022QR11, A0A022QRQ3, A0A022R290, A0A022R3N0, A0A022R3Z4, A0A022R6Q7, A0A022R6R0, A0A022R8V1, A0A022R9W5, A0A022RA95, A0A022RBN5, A0A022RC87, A0A022RCZ3, A0A022RF79, A0A022RJS9, A0A022RTM0, A0A022RVV9, A0A022RX08, A0A022RY73, A0A022RZA3, A0A022S1P7, A0A022S2A7 -> Mixed, incl. Mitochondrial termination factor repeats, and Small ribosomal subunit rRNA binding
A0A022PSY9, A0A022PVF5, A0A022Q3F9, A0A022Q551, A0A022Q7K4, A0A022Q848, A0A022Q9Z0, A0A022QGI5, A0A022QHP5, A0A022QJ73, A0A022QJG8, A0A022QLD4, A0A022QQY4, A0A022QR11, A0A022QRQ3, A0A022R290, A0A022R3Z4, A0A022R6Q7, A0A022R8V1, A0A022R9W5, A0A022RA95, A0A022RBN5, A0A022RC87, A0A022RCZ3, A0A022RF79, A0A022RTM0, A0A022RVV9, A0A022RX08, A0A022RY73, A0A022RZA3, A0A022S1P7, A0A022S2A7 -> Mixed, incl. Mitochondrial termination factor repeats, and Small ribosomal subunit rRNA binding
A0A022PSY9, A0A022PVF5, A0A022Q551, A0A022Q7K4, A0A022Q848, A0A022QGI5, A0A022QHP5, A0A022QJ73, A0A022QJG8, A0A022QQY4, A0A022QRQ3, A0A022R3Z4, A0A022R6Q7, A0A022R8V1, A0A022R9W5, A0A022RBN5, A0A022RC87, A0A022RCZ3, A0A022RF79, A0A022RTM0, A0A022RVV9, A0A022RX08, A0A022RY73, A0A022RZA3, A0A022S1P7, A0A022S2A7 -> Mixed, incl. Mitochondrial termination factor repeats, and CPSF6/7 family
